Phosphotransferase system (PTS) - Sideroxyarcus emersonii
KEGG pathway seme02060
Organism: Sideroxyarcus emersonii (Prokaryotes > Bacteria > Betaproteobacteria > Sideroxyarcus)
Projected from a reference pathway through KEGG orthologs, so not all of it need apply to this organism.
Class: Environmental Information Processing > Membrane transport

The phosphoenolpyruvate (PEP)-dependent phosphotransferase system (PTS) is a major mechanism used by bacteria for uptake of carbohydrates, particularly hexoses, hexitols, and disaccharides, where the source of energy is from PEP. The PTS consists of two general components, enzyme I (EI) and histidine phosphocarrier protein (HPr), and of membrane-bound sugar specific permeases (enzymes II). Each enzyme II (EII) complex consists of one or two hydrophobic integral membrane domains (domains C and D) and two hydrophilic domains (domains A and B). EII complexes may exist as distinct proteins or as a single multidomain protein. The PTS catalyzes the uptake of carbohydrates and their conversion into their respective phosphoesters during transport. There are four successive phosphoryl transfers in the PTS. Initial autophosphorylation of EI, using PEP as a substrate, is followed by transfer of the phosphoryl group from EI to HPr. EIIA catalyzes the self-phosphoryl transfer from HPr after which the phosphoryl group is transferred to histidine or cysteine residues of EIIB. The sugar is transported through the membrane-bound EIIC and is phosphorylated by the appropriate sugar-specific EIIB.

## Interactions and regulation (reference wiring, genes placed by orthology)
* MIZ01_0083 [ptsI] activates MIZ01_0082 [ptsH] by phosphorylation.
* MIZ01_0082 [ptsH] activates MIZ01_0081 [manXa] by phosphorylation.
* MIZ01_0081 [manXa] is linked to D-Mannose 6-phosphate (relation type not given).
* D-Mannose is linked to MIZ01_0081 [manXa] (relation type not given).
* Nitrogen is linked to MIZ01_0332 [ptsN] (relation type not given).

## Genes
* MIZ01_0083: phosphoenolpyruvate-protein phosphotransferase [K08483; EC 2.7.3.9]
* MIZ01_0082: HPr-like protein Crh [K02784]
* MIZ01_0081: hypothetical protein [K02793; EC 2.7.1.191]
* MIZ01_0332: nitrogen regulatory protein [K02806; EC 2.7.1.-]
